Organism: Galdieria sulphuraria
Source: MapMan bin assignment (Mercator4 X4, Ensembl Plants 39)

Pyrophosphate-dependent (1):
Gasu_20900

MapMan bin: Cellular respiration > glycolysis > cytosolic glycolysis > phosphofructokinase activities
Identifier: 2.1.1.1
Parent bin: Cellular respiration > glycolysis > cytosolic glycolysis
Child terms with annotated genes: Cellular respiration > glycolysis > cytosolic glycolysis > phosphofructokinase activities > pyrophosphate-dependent phosphofructokinase (1)
